alpha-Linolenic acid metabolism in unclassified Lachnospiraceae (metagenomic species pangenome msp_0077)
Subsystem of Gut microbiome atlas model msp_0077, a genome-scale metabolic model of unclassified Lachnospiraceae (metagenomic species pangenome msp_0077). It holds 3 reactions.
The model file names no subsystems; reactions are grouped by the subsystem or pathway that their identifiers have in BiGG, VMH, KEGG or MetaCyc, so a group may be only a fragment of its pathway.

1. rxn07679, EC 4.2.1.17, 4.2.1.74
   H2O + trans-2-Enoyl-OPC8-CoA => 3-Hydroxy-OPC8-CoA  (cytosol)

2. rxn07683, EC 4.2.1.17, 4.2.1.74
   H2O + trans-2-Enoyl-OPC6-CoA => 3-Hydroxy-OPC6-CoA  (cytosol)

3. rxn07687, EC 4.2.1.17, 4.2.1.74
   H2O + trans-2-Enoyl-OPC4-CoA => 3-Hydroxy-OPC4-CoA  (cytosol)